4-hydroxymandelate degradation in Paragemmobacter aquarius
Subsystem of Gemmobacter-aquarius (paromita98/RECONSTRUCTION-OF-GENOME-SCALE-METABOLIC-MODEL), a genome-scale metabolic model of Paragemmobacter aquarius. It holds 7 reactions and 4 genes.

1. benzoylformate carboxy-lyase (benzaldehyde-forming), EC 4.1.1.7
   H+ + Benzoylformate -> CO2 + Benzaldehyde  (cytosol)
   KEGG R01764; MetaNetX MNXR107162

2. 4-Hydroxybenzoylformate carboxy-lyase, EC 4.1.1.7
   H+ + 4-Hydroxybenzoylformate -> CO2 + p-Hydroxybenzaldehyde  (cytosol)
   KEGG R02672; MetaNetX MNXR107657

3. 4-hydroxybenzaldehyde:NAD+ oxidoreductase, EC 1.2.1.28
   H2O + NAD + p-Hydroxybenzaldehyde <-> 2 H+ + NADH + 4-Hydroxybenzoate  (cytosol)
   Genes: NZ_CP028918_1_1433931_1432498 or NZ_CP028918_1_498080_499537 or NZ_CP028918_1_542245_540866 or NZ_CP028918_1_722600_724018
   KEGG R01293; MetaNetX MNXR105209

4. 4-hydroxybenzoate,NADPH:oxygen oxidoreductase (3-hydroxylating), EC 1.14.13.2
   H+ + O2 + NADPH + 4-Hydroxybenzoate -> H2O + NADP + Protocatechuate  (cytosol)
   KEGG R01298; MetaNetX MNXR95009

5. mandelate racemase, EC 5.1.2.2
   (S)-Mandelate <-> (R)-Mandelate  (cytosol)
   KEGG R03791; MetaNetX MNXR108427

6. (S)-4-Hydroxymandelate racemase, EC 5.1.2.2
   (S)-4-Hydroxymandelate <-> (R)-4-Hydroxymandelate  (cytosol)
   KEGG R04161; MetaNetX MNXR108699

7. 3-hydroxybenzaldehyde:NAD+ oxidoreductase, EC 1.2.1.28
   H2O + NAD + 3-Hydroxybenzaldehyde <-> 2 H+ + NADH + 3-Hydroxybenzoate  (cytosol)
   Genes: NZ_CP028918_1_1433931_1432498 or NZ_CP028918_1_498080_499537 or NZ_CP028918_1_542245_540866 or NZ_CP028918_1_722600_724018
   KEGG R07667; MetaNetX MNXR111262